Predicted complex ATG4C-ATG4D-CLCN6
Organism: Homo sapiens
Complex Portal accession: CPX-12615

Components:
1. CLCN6 (H(+)/Cl(-) exchange transporter 6, UniProt P51797)
2. ATG4D (Cysteine protease ATG4D, UniProt Q86TL0)
3. ATG4C (Cysteine protease ATG4C, UniProt Q96DT6)

hu.MAP: huMAP3_02466.1
Evidence: machine learning method evidence used in automatic assertion (ECO:0008004)